# Photosynthesis > photophosphorylation > photosystem II > assembly > assembly factor (LPA3)

Organism: Petunia axillaris
Source: MapMan bin assignment (PLAZA 5.0)

Genes assigned to this bin (1):
- Peaxi162Scf00207g00440

Identifier: 1.1.1.3.3
Parent bin: Photosynthesis > photophosphorylation > photosystem II > assembly
